One subsystem of Gut microbiome atlas model msp_1261, a genome-scale metabolic model of unclassified Clostridiales 2 (metagenomic species pangenome msp_1261): 10 reactions.
The model file names no subsystems; reactions are grouped by the subsystem or pathway that their identifiers have in BiGG, VMH, KEGG or MetaCyc, so a group may be only a fragment of its pathway.

reaction | equation | compartment | EC | gene rule | PMID
ATP:nicotinamide-nucleotide adenylyltransferase | ATP + Nicotinamide ribonucleotide <=> NAD + PPi | cytosol | 2.7.7.1, 2.7.7.18 | - | -
nicotinate:NADP+ 6-oxidoreductase (hydroxylating) | NADPH + H+ + 6-Hydroxynicotinate => H2O + NADP + Niacin | cytosol | 1.17.1.5 | - | -
Nicotinate D-ribonucleotide:pyrophosphate phosphoribosyltransferase | PPi + Nicotinate ribonucleotide <=> H+ + PRPP + Niacin | cytosol | 2.4.2.11 | - | -
Nicotinate D-ribonucleoside:orthophosphate ribosyltransferase | Phosphate + Nicotinate D-ribonucleoside <=> Niacin + Ribose 1-phosphate | cytosol | 2.4.2.1 | - | -
N-Ribosylnicotinamide:orthophosphate ribosyltransferase | Phosphate + N-Ribosylnicotinamide <=> Nicotinamide + Ribose 1-phosphate | cytosol | 2.4.2.1 | - | -
Nicotinamide ribonucleotide phosphohydrolase | H2O + Nicotinamide ribonucleotide => Phosphate + H+ + N-Ribosylnicotinamide | cytosol | 3.1.3.5 | - | -
N-Ribosylnicotinamide ribohydrolase | H2O + N-Ribosylnicotinamide => H+ + D-Ribose + Nicotinamide | cytosol | 3.2.2.1 | - | -
ATP:nicotinamide-nucleotide adenylyltransferase | ATP + Nicotinate ribonucleotide <=> PPi + Deamido-NAD | cytosol | 2.7.7.1, 2.7.7.18 | - | -
Deamido-NAD+:L-glutamine amido-ligase (AMP-forming) | H2O + ATP + L-Glutamine + Deamido-NAD => NAD + PPi + AMP + L-Glutamate | cytosol | 6.3.5.1 | - | -
Nicotinate D-ribonucleotide phosphohydrolase | H2O + Nicotinate ribonucleotide => Phosphate + H+ + Nicotinate D-ribonucleoside | cytosol | 3.1.3.5 | - | -

Subsystem: Nicotinate and nicotinamide metabolism